Organism: Brassica rapa
Source: MapMan bin assignment (PLAZA 5.0)

Genes assigned to this bin (6):
BraA02t07495Z BraA03t12243Z BraA04t17643Z BraA05t20908Z BraA08t35426Z BraA09t41935Z

MapMan bin: Phytohormone action > brassinosteroid > perception and signal transduction > protein phosphatase (BSU/BSL)
Identifier: 11.3.2.2
Parent bin: Phytohormone action > brassinosteroid > perception and signal transduction
